Biotin biosynthesis in Litorimonas taeanensis

Class: Cofactor biosynthesis. Proteins placed by automatic annotation (unreviewed entries).

Sub-pathway: biotin from 7,8-diaminononanoate
Step 2 of 2: biotin synthase (EC 2.8.1.6). Genes: bioB (DES40_0295, A0A420WJ18)
  (4R,5S)-dethiobiotin + (sulfur carrier)-SH + 2 reduced [2Fe-2S]-[ferredoxin] + 2 S-adenosyl-L-methionine = (sulfur carrier)-H + biotin + 2 5'-deoxyadenosine + 2 L-methionine + 2 oxidized [2Fe-2S]-[ferredoxin] [RHEA:22060]
